A KEGG organism pathway
Organism: Bradyrhizobium icense (Prokaryotes > Bacteria > Alphaproteobacteria > Bradyrhizobium)
Genes are placed on KEGG's reference pathway by orthology. The organism may not use every step.

[Reactions]
- 2-Oxo-2,3-dihydrofuran-5-acetate => 3-Oxoadipate. 2-Oxo-2,3-dihydrofuran-5-acetate + H2O <=> 3-Oxoadipate (R02991, EC 3.1.1.24). Catalysed by 3-oxoadipate enol-lactonase: LMTR13_14355, LMTR13_15705, LMTR13_24620.
- Cyclohexane-1-carboxylate => trans-4-Hydroxycyclohexanecarboxylate. Cyclohexane-1-carboxylate + 2 Reduced ferredoxin + Oxygen + 2 H+ <=> trans-4-Hydroxycyclohexanecarboxylate + 2 Oxidized ferredoxin + H2O (R13327, EC 1.14.15.40). Catalysed by 3-phenylpropionate/trans-cinnamate dioxygenase ferredoxin reductase component: LMTR13_29020; ferredoxin, 2Fe-2S: LMTR13_28045, LMTR13_36455.
- Catechol => 2-Hydroxymuconate semialdehyde. Catechol + Oxygen <=> 2-Hydroxymuconate semialdehyde (R00816, EC 1.13.11.2). Catalysed by catechol 2,3-dioxygenase: LMTR13_02750, LMTR13_36615.
- 2-Hydroxy-2,4-pentadienoate => 4-Hydroxy-2-oxopentanoate. 2-Hydroxy-2,4-pentadienoate + H2O <=> 4-Hydroxy-2-oxopentanoate (R02601, EC 4.2.1.80). Catalysed by 2-keto-4-pentenoate hydratase: LMTR13_06465, LMTR13_30680.
- 4-Hydroxy-2-oxopentanoate => Acetaldehyde + Pyruvate. Acetaldehyde + Pyruvate <=> 4-Hydroxy-2-oxopentanoate (R00750, EC 4.1.3.39). Catalysed by 4-hydroxy 2-oxovalerate aldolase: LMTR13_06480.
- Acetaldehyde <=> Acetyl-CoA. Acetaldehyde + CoA + NAD+ <=> Acetyl-CoA + NADH + H+ (R00228, EC 1.2.1.10). Catalysed by acetaldehyde dehydrogenase: LMTR13_06475.
- 2-Hydroxymuconate <=> gamma-Oxalocrotonate (R03966, EC 5.3.2.6). Catalysed by 4-oxalocrotonate tautomerase: LMTR13_05180, LMTR13_33080.
- gamma-Oxalocrotonate => 2-Hydroxy-2,4-pentadienoate. gamma-Oxalocrotonate <=> 2-Hydroxy-2,4-pentadienoate + CO2 (R02602, EC 4.1.1.77). Catalysed by 2-oxo-3-hexenedioate decarboxylase: LMTR13_06470.
- Benzene-1,2,4-triol => 3-Hydroxy-cis,cis-muconate. Benzene-1,2,4-triol + Oxygen <=> 3-Hydroxy-cis,cis-muconate (R04061, EC 1.13.11.37). Catalysed by hydroxyquinol 1,2-dioxygenase: LMTR13_29185, LMTR13_34060.
- 2-Maleylacetate => 3-Oxoadipate. 3-Oxoadipate + NAD+ <=> 2-Maleylacetate + NADH + H+ (R02988, EC 1.3.1.32). Catalysed by maleylacetate reductase: LMTR13_14510, LMTR13_36790.
- 3-Oxoadipyl-CoA => Succinyl-CoA + Acetyl-CoA. Succinyl-CoA + Acetyl-CoA <=> CoA + 3-Oxoadipyl-CoA (R00829, EC 2.3.1.16, 2.3.1.174). Catalysed by acetyl-CoA acyltransferase: LMTR13_25490, LMTR13_30190, LMTR13_30555, LMTR13_35655; 3-oxoadipyl-CoA thiolase: LMTR13_01380.
- 2-Maleylacetate => 3-Oxoadipate. 3-Oxoadipate + NADP+ <=> 2-Maleylacetate + NADPH + H+ (R02989, EC 1.3.1.32). Catalysed by maleylacetate reductase: LMTR13_14510, LMTR13_36790.
- 3,4-Dihydroxybenzoate => 3-Carboxy-cis,cis-muconate. 3,4-Dihydroxybenzoate + Oxygen <=> 3-Carboxy-cis,cis-muconate (R01631, EC 1.13.11.3). Catalysed by protocatechuate 3,4-dioxygenase, alpha subunit: LMTR13_01390; protocatechuate 3,4-dioxygenase, beta subunit: LMTR13_01385.
- 3-Carboxy-cis,cis-muconate => 2-Carboxy-2,5-dihydro-5-oxofuran-2-acetate. 2-Carboxy-2,5-dihydro-5-oxofuran-2-acetate <=> 3-Carboxy-cis,cis-muconate (R03307, EC 5.5.1.2). Catalysed by 3-carboxy-cis,cis-muconate cycloisomerase: LMTR13_15710, LMTR13_19625.
- 2-Carboxy-2,5-dihydro-5-oxofuran-2-acetate <=> 2-Oxo-2,3-dihydrofuran-5-acetate. 2-Carboxy-2,5-dihydro-5-oxofuran-2-acetate <=> 2-Oxo-2,3-dihydrofuran-5-acetate + CO2 (R03470, EC 4.1.1.44). Catalysed by 4-carboxymuconolactone decarboxylase: LMTR13_09450, LMTR13_09495, LMTR13_15700, LMTR13_22610, LMTR13_34625, LMTR13_36610.
- Parapyruvate => Pyruvate. Parapyruvate <=> 2 Pyruvate (R00008, EC 4.1.3.17). Catalysed by 4-hydroxy-4-methyl-2-oxoglutarate aldolase: LMTR13_15095.
- 4-Hydroxybenzoate <=> 3,4-Dihydroxybenzoate. 4-Hydroxybenzoate + Oxygen + NADPH + H+ <=> 3,4-Dihydroxybenzoate + NADP+ + H2O (R01298, EC 1.14.13.2). Catalysed by p-hydroxybenzoate 3-monooxygenase: LMTR13_35535, LMTR13_36400.
- 4-Hydroxybenzoate => 4-Hydroxybenzoyl-CoA. ATP + 4-Hydroxybenzoate + CoA <=> AMP + Diphosphate + 4-Hydroxybenzoyl-CoA (R01300, EC 6.2.1.27). Catalysed by 4-hydroxybenzoate-CoA ligase: LMTR13_36370.
- 4-Hydroxybenzoyl-CoA => 4-Hydroxybenzoate. 4-Hydroxybenzoyl-CoA + H2O <=> 4-Hydroxybenzoate + CoA (R01301, EC 3.1.2.23). Catalysed by 4-hydroxybenzoyl-CoA thioesterase: LMTR13_35495.
- Benzoyl-CoA => 2,3-Epoxy-2,3-dihydrobenzoyl-CoA. Benzoyl-CoA + NADPH + H+ + Oxygen <=> 2,3-Epoxy-2,3-dihydrobenzoyl-CoA + NADP+ + H2O (R09555, EC 1.14.13.208). Catalysed by benzoyl-CoA 2,3-epoxidase subunit B: LMTR13_36350.
- 2,3-Epoxy-2,3-dihydrobenzoyl-CoA => 3,4-Didehydroadipyl-CoA semialdehyde. 2,3-Epoxy-2,3-dihydrobenzoyl-CoA + 2 H2O <=> 3,4-Didehydroadipyl-CoA semialdehyde + Formate (R09556, EC 4.1.2.44). Catalysed by benzoyl-CoA-dihydrodiol lyase: LMTR13_36355.
- 3-Hydroxypimeloyl-CoA => 3-Oxopimeloyl-CoA. 3-Hydroxypimeloyl-CoA + NAD+ <=> 3-Oxopimeloyl-CoA + NADH + H+ (R05305, EC 1.1.1.35). Catalysed by 3-hydroxyacyl-CoA dehydrogenase / enoyl-CoA hydratase / 3-hydroxybutyryl-CoA epimerase: LMTR13_31910, LMTR13_36075; 3-hydroxyacyl-CoA dehydrogenase: LMTR13_25505, LMTR13_35420.
- 3-Oxopimeloyl-CoA => Glutaryl-CoA. 3-Oxopimeloyl-CoA + CoA <=> Glutaryl-CoA + Acetyl-CoA (R05586, EC 2.3.1.16). Catalysed by acetyl-CoA acyltransferase: LMTR13_25490, LMTR13_30190, LMTR13_30555, LMTR13_35655.
- Glutaryl-CoA => Crotonoyl-CoA. Glutaryl-CoA + Electron-transferring flavoprotein <=> Crotonoyl-CoA + Reduced electron-transferring flavoprotein + CO2 (R02488, EC 1.3.8.6). Catalysed by glutaryl-CoA dehydrogenase: LMTR13_30505.
- Crotonoyl-CoA => (S)-3-Hydroxybutanoyl-CoA. (S)-3-Hydroxybutanoyl-CoA <=> Crotonoyl-CoA + H2O (R03026, EC 4.2.1.17). Catalysed by enoyl-CoA hydratase: LMTR13_11180; 3-hydroxyacyl-CoA dehydrogenase / enoyl-CoA hydratase / 3-hydroxybutyryl-CoA epimerase: LMTR13_31910, LMTR13_36075.
- (S)-3-Hydroxybutanoyl-CoA => Acetoacetyl-CoA. (S)-3-Hydroxybutanoyl-CoA + NADP+ <=> Acetoacetyl-CoA + NADPH + H+ (R01976, EC 1.1.1.157). Catalysed by 3-hydroxybutyryl-CoA dehydrogenase: LMTR13_05340, LMTR13_14685, LMTR13_34665.
- Acetoacetyl-CoA => Acetyl-CoA. 2 Acetyl-CoA <=> CoA + Acetoacetyl-CoA (R00238, EC 2.3.1.16, 2.3.1.9). Catalysed by acetyl-CoA C-acetyltransferase: LMTR13_25490, LMTR13_30190, LMTR13_30555, LMTR13_35655, LMTR13_01520, LMTR13_08265, LMTR13_10130, LMTR13_13870, LMTR13_17145, LMTR13_23430, LMTR13_28620, LMTR13_30180, LMTR13_31915, LMTR13_36080.
- 4-Methoxybenzoate => 4-Hydroxybenzoate. 4-Methoxybenzoate + Reduced acceptor + Oxygen <=> 4-Hydroxybenzoate + Formaldehyde + Acceptor + H2O (R01306, EC 1.14.99.15). Catalysed by 4-methoxybenzoate monooxygenase (O-demethylating): LMTR13_36460.
- Benzoate => Benzoyl-CoA. ATP + Benzoate + CoA <=> AMP + Diphosphate + Benzoyl-CoA (R01422, EC 6.2.1.25). Catalysed by 4-hydroxybenzoate-CoA ligase: LMTR13_36370.
- 2-Pyrone-4,6-dicarboxylate => (1E)-4-Oxobut-1-ene-1,2,4-tricarboxylate. 2-Pyrone-4,6-dicarboxylate + H2O <=> (1E)-4-Oxobut-1-ene-1,2,4-tricarboxylate (R04277, EC 3.1.1.57). Catalysed by 2-pyrone-4,6-dicarboxylate lactonase: LMTR13_15080, LMTR13_21630.
- (1E)-4-Oxobut-1-ene-1,2,4-tricarboxylate => 4-Carboxy-4-hydroxy-2-oxoadipate. 4-Carboxy-4-hydroxy-2-oxoadipate <=> (1E)-4-Oxobut-1-ene-1,2,4-tricarboxylate + H2O (R04478, EC 4.2.1.83). Catalysed by 4-oxalomesaconate hydratase: LMTR13_15090.
- 4-Carboxy-4-hydroxy-2-oxoadipate <=> Oxaloacetate + Pyruvate (R00350, EC 4.1.3.17). Catalysed by 4-hydroxy-4-methyl-2-oxoglutarate aldolase: LMTR13_15095.
- 3-Sulfocatechol => 2-Hydroxymuconate. 3-Sulfocatechol + Oxygen + H2O <=> 2-Hydroxymuconate + Sulfite (R07795, EC 1.13.11.2). Catalysed by catechol 2,3-dioxygenase: LMTR13_02750, LMTR13_36615.
- 2,6-Dihydroxybenzoate => Resorcinol. 2,6-Dihydroxybenzoate <=> Resorcinol + CO2 (R11353, EC 4.1.1.103). Catalysed by gamma-resorcylate decarboxylase: LMTR13_14520.
- Resorcinol => Benzene-1,2,4-triol. Resorcinol + FADH2 + Oxygen <=> Benzene-1,2,4-triol + FAD + H2O (R11348, EC 1.14.14.27). Catalysed by resorcinol 4-hydroxylase (FADH2): LMTR13_14525.

[Compounds on the reference map, across all species]
Pyruvate; Acetyl-CoA; Oxaloacetate; Acetaldehyde; Catechol; Succinyl-CoA; Phenol; 4-Hydroxybenzoate; Benzoate; 2,3-Dihydroxybenzoate; 3,4-Dihydroxybenzoate; Acetoacetyl-CoA; Benzoyl-CoA; Glutaryl-CoA; Hydroquinone; 3-Hydroxybenzoate; 2-Hydroxy-2,4-pentadienoate; 2,5-Dihydroxybenzoate; 2-Hydroxymuconate semialdehyde; 3-Oxoadipate; Crotonoyl-CoA; Pimeloyl-CoA; (S)-3-Hydroxybutanoyl-CoA; 3-Carboxy-cis,cis-muconate; 2-Carboxy-2,5-dihydro-5-oxofuran-2-acetate; Benzene; Resorcinol; 2-Maleylacetate; 3-Oxoadipyl-CoA; Glutaconyl-1-CoA; cis,cis-Muconate; 2-Hydroxymuconate; 4-Methoxybenzoate; Benzene-1,2,4-triol; 4-Hydroxybenzoyl-CoA; gamma-Oxalocrotonate; 2-Oxo-2,3-dihydrofuran-5-acetate; 4-Hydroxy-2-oxopentanoate; 2-Pyrone-4,6-dicarboxylate; 3-Hydroxy-cis,cis-muconate; 4-Oxocyclohexanecarboxylate; cis-1,2-Dihydrobenzene-1,2-diol; 4-Carboxy-4-hydroxy-2-oxoadipate; (1E,3E)-4-Hydroxybuta-1,3-diene-1,2,4-tricarboxylate; trans-4-Hydroxycyclohexanecarboxylate; (1E)-4-Oxobut-1-ene-1,2,4-tricarboxylate; 3-Carboxy-2-hydroxymuconate semialdehyde; 4-Carboxy-2-hydroxymuconate semialdehyde; 3-Carboxy-2,5-dihydro-5-oxofuran-2-acetate; 2-Hydroxy-2-hydropyrone-4,6-dicarboxylate; Parapyruvate; 4-Methylene-2-oxoglutarate; (1R,6S)-1,6-Dihydroxycyclohexa-2,4-diene-1-carboxylate; Cyclohexa-1,5-diene-1-carbonyl-CoA; 2-Aminobenzenesulfonate; 3-Sulfocatechol; 3-Hydroxypimeloyl-CoA; 3-Oxopimeloyl-CoA; 6-Carboxyhex-2-enoyl-CoA; 6-Hydroxycyclohex-1-ene-1-carbonyl-CoA; Cyclohexa-2,5-diene-1-carbonyl-CoA; Cyclohexa-1,4-diene-1-carbonyl-CoA; Cyclohex-1-ene-1-carbonyl-CoA; 2-Hydroxycyclohexane-1-carbonyl-CoA; 2-Oxocyclohexane-1-carbonyl-CoA; 6-Oxocyclohex-1-ene-1-carbonyl-CoA; Cyclohexane-1-carboxylate; Cyclohexane-1-carbonyl-CoA; 5-Carboxy-2-pentenoyl-CoA; (S)-5-Oxo-2,5-dihydrofuran-2-acetate; 3,4-Didehydroadipyl-CoA; 3,4-Didehydroadipyl-CoA semialdehyde; 2,3-Epoxy-2,3-dihydrobenzoyl-CoA; 2,6-Dihydroxybenzoate; cis-4-Hydroxycyclohexane-1-carboxylate; 4-Oxocyclohex-2-ene-1-carboxylate; 4-Oxocyclohex-2,5-dienecarboxylate

The pathway described above: Benzoate degradation - Bradyrhizobium icense
KEGG pathway bic00362
Class: Metabolism > Xenobiotics biodegradation and metabolism

[Related pathways]
- Glycolysis / Gluconeogenesis; Citrate cycle (TCA cycle); Tyrosine metabolism; Phenylalanine metabolism; Chlorocyclohexane and chlorobenzene degradation; Aminobenzoate degradation; Folate biosynthesis
